Phagosome - Oryzias latipes (Japanese medaka)
KEGG pathway ola04145
Organism: Oryzias latipes (Japanese medaka) (Eukaryotes > Animals > Fishes > other Teleostei)
Projected from a reference pathway through KEGG orthologs, so not all of it need apply to this organism.
Class: Cellular Processes > Transport and catabolism

[Interactions and regulation (reference wiring, genes placed by orthology)]
The complex of eea1 + rab5ab/rab5aa/rab5c binds pik3c3.
The complex of dync1h1 group (dync1h1, dync2h1, dync1i2a, dync1i1a, dync1li1, dync1li2, 101158306 [DYNC1I]) + rab7a/101157689 [RAB7A]/101165549 [RAB7A] + rilp binds the complex of tuba5 group (tuba5, tuba1c, tuba4l, tuba1a, 101155224 [TUBA], 101159587 [TUBA], 101160296 [TUBA], 101166346 [TUBA], 101166777 [TUBA], 101168001 [TUBA], 101168255 [TUBA], 101168810 [TUBA], 101175403 [TUBA]) + tubb5 group (tubb5, tubb6, tubb4bl, 101162245 [TUBB], 101166121 [TUBB], 101166392 [TUBB], 101168223 [TUBB], 101169649 [TUBB]).
tuba5 group binds tubb5 group.

[Genes]
pik3c3 (101175027): phosphatidylinositol 3-kinase catalytic subunit type 3 isoform X1 [K00914; EC 2.7.1.137]
pikfyve (101160530): 1-phosphatidylinositol 3-phosphate 5-kinase isoform X1 [K00921; EC 2.7.1.150]
pik3ca (101161626): phosphatidylinositol 4,5-bisphosphate 3-kinase catalytic subunit alpha isoform [K00922; EC 2.7.1.153]
pik3cd (101161887): phosphatidylinositol 4,5-bisphosphate 3-kinase catalytic subunit delta isoform [K00922; EC 2.7.1.153]
pik3cb (101165660): phosphatidylinositol 4,5-bisphosphate 3-kinase catalytic subunit beta isoform [K00922; EC 2.7.1.153]
101168152: phosphatidylinositol 4,5-bisphosphate 3-kinase catalytic subunit alpha isoform [K00922; EC 2.7.1.153]
alpi.2 (101155674): intestinal-type alkaline phosphatase 1 [K01077; EC 3.1.3.1]
alpi.1 (101155917): alkaline phosphatase [K01077; EC 3.1.3.1]
alpl (101158849): alkaline phosphatase, tissue-nonspecific isozyme [K01077; EC 3.1.3.1]
alp3 (101159123): alkaline phosphatase isoform X1 [K01077; EC 3.1.3.1]
ctsba (101160638): cathepsin B [K01363; EC 3.4.22.1]
101165526: cathepsin B [K01363; EC 3.4.22.1]
ctsla (100049246): cathepsin L1 precursor [K01365; EC 3.4.22.15]
cts12 (101170830): cathepsin L1-like [K01365; EC 3.4.22.15]
ctsl.1 (101171789): cathepsin L1 [K01365; EC 3.4.22.15]
ctss (100049247): cathepsin S precursor [K01368; EC 3.4.22.27]
ctss2.1 (101165175): cathepsin S [K01368; EC 3.4.22.27]
101160005: cathepsin L1 [K01371; EC 3.4.22.38]
ctsk (101164922): cathepsin K [K01371; EC 3.4.22.38]
101161712: cathepsin D [K01379; EC 3.4.23.5]
napsa (101168958): cathepsin D [K01379; EC 3.4.23.5]
111946846: cathepsin D [K01379; EC 3.4.23.5]
mmp9 (100125420): matrix metalloproteinase-9 precursor [K01403; EC 3.4.24.35]
dnm1b (101154874): dynamin-1 isoform X1 [K01528; EC 3.6.5.5]
dnm1a (101157793): dynamin-1 isoform X1 [K01528; EC 3.6.5.5]
dnm3a (101170015): dynamin-1 isoform X1 [K01528; EC 3.6.5.5]
dnm3b (101172931): dynamin-3 [K01528; EC 3.6.5.5]
atp6v1h (101164186): V-type proton ATPase subunit H isoform X1 [K02144]
101165416: V-type proton ATPase catalytic subunit A [K02145; EC 7.1.2.2]
atp6v1ab (101175115): V-type proton ATPase catalytic subunit A [K02145; EC 7.1.2.2]
atp6v0d1 (101158573): V-type proton ATPase subunit d 1 [K02146]
atp6v1b2b (101163388): LOW QUALITY PROTEIN: V-type proton ATPase subunit B, brain isoform [K02147]
atp6v1b2a (101173571): V-type proton ATPase subunit B, brain isoform-like [K02147]
atp6v1c1b (101161904): V-type proton ATPase subunit C 1-A [K02148]
atp6v1c1a (101166658): V-type proton ATPase subunit C 1 [K02148]
atp6v1c2 (111946874): V-type proton ATPase subunit C 1-B-like [K02148]
atp6v1d (101165436): V-type proton ATPase subunit D [K02149]
atp6v1e1a (101155846): V-type proton ATPase subunit E 1 [K02150]
atp6v1e1b (101174147): V-type proton ATPase subunit E 1 [K02150]
atp6v1f (101164034): V-type proton ATPase subunit F [K02151]
atp6v1g1 (101172700): V-type proton ATPase subunit G 1 [K02152]
atp6v0e2 (105354081): V-type proton ATPase subunit e 2 [K02153]
tcirg1b (101155443): V-type proton ATPase 116 kDa subunit a isoform X1 [K02154]
atp6v0a1b (101156445): V-type proton ATPase 116 kDa subunit a isoform X1 [K02154]
atp6v0a1a (101163575): V-type proton ATPase 116 kDa subunit a isoform X1 [K02154]
atp6v0a2b (101164234): V-type proton ATPase 116 kDa subunit a [K02154]
atp6v0a2a (101170529): V-type proton ATPase 116 kDa subunit a isoform X1 [K02154]
101159507: V-type proton ATPase 16 kDa proteolipid subunit [K02155]
atp6v0cb (101160850): V-type proton ATPase 16 kDa proteolipid subunit [K02155]
101155144: phosphatidylinositol 3-kinase regulatory subunit gamma [K02649]
101156504: phosphatidylinositol 3-kinase regulatory subunit alpha [K02649]
101163728: phosphatidylinositol 3-kinase regulatory subunit gamma [K02649]
pik3r3b (101170665): phosphatidylinositol 3-kinase regulatory subunit gamma [K02649]
pik3r1 (101171597): phosphatidylinositol 3-kinase regulatory subunit alpha [K02649]
atp6v0b (101162246): V-type proton ATPase 21 kDa proteolipid subunit isoform X1 [K03661]
101165235: V-type proton ATPase subunit S1 [K03662]
atp6ap1a (101168188): V-type proton ATPase subunit S1 [K03662]
c3a.1 (100125801): complement component C3-1 precursor [K03990]
c3-2 (100125802): complement component C3-2 precursor [K03990]
101168584: complement C3-like [K03990]
110015899: complement C3 isoform X1 [K03990]
101158699: ras-related C3 botulinum toxin substrate 1 isoform X2 [K04392]
rac1b (101159016): ras-related C3 botulinum toxin substrate 1 [K04392]
101175028: ras-related C3 botulinum toxin substrate 1 [K04392]
101162870: dynactin subunit 1 isoform X1 [K04648]
dctn1b (101166919): dynactin subunit 1 isoform X1 [K04648]
101156126: thrombospondin-2 isoform X1 [K04659]
comp (101160307): cartilage oligomeric matrix protein isoform X1 [K04659]
thbs4a (101162687): thrombospondin-4-B [K04659]
thbs3a (101163438): thrombospondin-3a [K04659]
thbs4b (101168881): thrombospondin-4-B [K04659]
thbs2a (101175102): thrombospondin-2 isoform X1 [K04659]
cftr (101161380): cystic fibrosis transmembrane conductance regulator [K05031; EC 5.6.1.6]
tlr1 (101174929): toll-like receptor 1 [K05398]
tap1 (101162709): ATP-binding cassette, subfamily B (MDR/TAP), member 2 [K05653; EC 7.4.2.14]
tap2t (101165513): ATP-binding cassette, subfamily B (MDR/TAP), member 3 [K05654; EC 7.4.2.14]
tap2a (101166481): ATP-binding cassette, subfamily B (MDR/TAP), member 3 [K05654; EC 7.4.2.14]
actb2 (100049433): actin, cytoplasmic 1 [K05692]
101155523: actin, cytoplasmic [K05692]
101155777: actin-15A [K05692]
101156021: actin, clone 302-like isoform X1 [K05692]
actb1 (101168921): actin, cytoplasmic 2 [K05692]
101169951: actin, cytoplasmic-like [K05692]
101173070: actin, cytoplasmic 3-like [K05692]
itgb1a (101175441): integrin beta-1 isoform X1 [K05719]
syk (101155127): tyrosine-protein kinase SYK isoform X1 [K05855; EC 2.7.10.2]
cd36 (101157502): platelet glycoprotein 4 [K06259]
101156687: integrin alpha-M-like [K06461]
101156923: integrin alpha-M-like [K06461]
101175538: integrin alpha-M-like [K06461]
110017206: integrin alpha-M-like isoform X1 [K06461]
105356322: low affinity immunoglobulin gamma Fc region receptor II [K06472]
itga2.2 (101174027): integrin alpha-2 [K06481]
itga5 (101158275): integrin alpha-5-like [K06484]
101170341: integrin alpha-5 [K06484]
itgav (101174307): integrin alpha-V [K06487]
itgb3b (101161193): integrin beta-3 [K06493]
itgb3a (101168465): integrin beta-3 [K06493]
101169982: CD63 antigen-like [K06497]
cd63 (101174188): CD63 antigen [K06497]
101158714: low affinity immunoglobulin gamma Fc region receptor IV [K06498]
lamp2 (101162376): lysosome-associated membrane glycoprotein 2 isoform X1 [K06528]
lamp1b (101171619): lysosome-associated membrane glycoprotein 1 [K06528]
lamp1a (101175550): lysosome-associated membrane glycoprotein 1 [K06528]
pla2r1 (101157437): secretory phospholipase A2 receptor [K06560]
mrc1a (101161518): macrophage mannose receptor 1 [K06560]
101163523: macrophage mannose receptor 1 [K06560]
101163769: macrophage mannose receptor 1 [K06560]
mrc2 (101168215): C-type mannose receptor 2 [K06560]
itgb5 (101165543): integrin beta-5 isoform X1 [K06588]
orla-uha (101154781): major histocompatibility complex class I-related gene protein-like precursor [K06751]
101154961: H-2 class I histocompatibility antigen, L-D alpha chain isoform X1 [K06751]
101157592: HLA class I histocompatibility antigen, Cw-2 alpha chain isoform X1 [K06751]
orla-uia1 (101162732): major histocompatibility complex class I-related gene protein-like [K06751]
101165535: BOLA class I histocompatibility antigen, alpha chain BL3-6-like [K06751]
101166233: class I histocompatibility antigen, F10 alpha chain [K06751]
orla-uba (101166971): major histocompatibility complex class I-related gene protein-like precursor [K06751]
orla-uaa (101167218): major histocompatibility complex class I-related gene protein-like precursor [K06751]
101169825: BOLA class I histocompatibility antigen, alpha chain BL3-7-like isoform X1 [K06751]
101170062: class I histocompatibility antigen, F10 alpha chain-like precursor [K06751]
101175175: H-2 class I histocompatibility antigen, Q10 alpha chain-like [K06751]
101175332: uncharacterized protein LOC101175332 [K06751]
101175416: class I histocompatibility antigen, F10 alpha chain isoform X1 [K06751]
111948173: popy Class I histocompatibility antigen, A-1 alpha chain-like [K06751]
101156150: HLA class II histocompatibility antigen, DP alpha 1 chain [K06752]
101156161: RLA class II histocompatibility antigen, DP alpha-1 chain [K06752]
101156391: H-2 class II histocompatibility antigen, E-S beta chain [K06752]
101163459: mamu class II histocompatibility antigen, DR alpha chain [K06752]
101163710: H-2 class II histocompatibility antigen, E-S beta chain [K06752]
101170703: RLA class II histocompatibility antigen, DP alpha-1 chain [K06752]
101173297: rano class II histocompatibility antigen, A beta chain isoform X1 [K06752]
111948938: HLA class II histocompatibility antigen, DRB1-7 beta chain-like [K06752]
101175656: immunoglobulin mu heavy chain-like isoform X1 [K06856]
105354605: Ig heavy chain V region XIG14 [K06856]
sec61g (110017315): protein transport protein Sec61 subunit gamma [K07342]
101155224: tubulin alpha-1A chain-like [K07374]
tuba5 (101155351): tubulin alpha-8 chain [K07374]
101159587: tubulin alpha-1B chain [K07374]
101160296: tubulin alpha-1C chain-like [K07374]
101166346: tubulin alpha-1A chain-like [K07374]
101166777: tubulin alpha-1C chain [K07374]
tuba1c (101167538): tubulin alpha-1B chain-like isoform X1 [K07374]
101168001: tubulin alpha chain [K07374]
101168255: tubulin alpha chain [K07374]
101168810: tubulin alpha chain [K07374]
tuba4l (101171518): tubulin alpha chain [K07374]
101175403: tubulin alpha-1B chain isoform X1 [K07374]
tuba1a (105354455): tubulin alpha-1A chain [K07374]
tubb5 (101157969): tubulin beta chain [K07375]
tubb6 (101159143): tubulin beta-5 chain [K07375]
101162245: tubulin beta-2B chain [K07375]
tubb4bl (101164232): tubulin beta-4B chain [K07375]
101166121: tubulin beta-6 chain isoform X1 [K07375]
101166392: tubulin beta-1 chain [K07375]
101168223: tubulin beta chain [K07375]
101169649: tubulin beta-4B chain [K07375]
rac2 (101163549): ras-related C3 botulinum toxin substrate 2 [K07860]
rab27a (101164788): ras-related protein Rab-27A [K07885]
rab27b (101161176): ras-related protein Rab-27B [K07886]
101172416: ras-related protein Rab-27B [K07886]
rab5ab (101157247): ras-related protein Rab-5A-like [K07887]
rab5aa (101159835): ras-related protein Rab-5A isoform X2 [K07887]
rab5c (101162840): ras-related protein Rab-5C [K07889]
rab7a (101157360): ras-related protein Rab-7a [K07897; EC 3.6.5.2]
101157689: ras-related protein rab7 [K07897; EC 3.6.5.2]
101165549: ras-related protein rab7-like isoform X1 [K07897; EC 3.6.5.2]
cyba (101170577): cytochrome b-245 light chain [K08009]
ncf2 (101170965): neutrophil cytosol factor 2 [K08010]
ncf1 (101165540): neutrophil cytosol factor 1 [K08011]
ncf4 (101171890): neutrophil cytosol factor 4 [K08012]
canx (101165199): calnexin isoform X2 [K08054]
101160304: calreticulin [K08057]
calr (101162115): calreticulin [K08057]
calr3b (101169735): calreticulin [K08057]
pik3r4 (101173091): phosphoinositide 3-kinase regulatory subunit 4 [K08333; EC 2.7.11.1]
becn1 (100049387): beclin-1 [K08334]
atg12 (101166739): ubiquitin-like protein ATG12 [K08336]
atg7 (101175641): ubiquitin-like modifier-activating enzyme ATG7 [K08337]
atg5 (100049389): autophagy protein 5 [K08339]
gabarapa (101158482): gamma-aminobutyric acid receptor-associated protein [K08341]
gabarapl2 (101168456): gamma-aminobutyric acid receptor-associated protein-like 2 [K08341]
zgc:92606 (101170049): gamma-aminobutyric acid receptor-associated protein-like 1 [K08341]
101171396: gamma-aminobutyric acid receptor-associated protein-like 2 [K08341]
atg4c (101155417): cysteine protease ATG4C [K08342; EC 3.4.22.-]
atg4da (101162266): cysteine protease ATG4D [K08342; EC 3.4.22.-]
101163578: cysteine protease ATG4D isoform X1 [K08342; EC 3.4.22.-]
atg4b (101172967): cysteine protease ATG4B [K08342; EC 3.4.22.-]
atg3 (101165197): ubiquitin-like-conjugating enzyme ATG3 [K08343]
stx7l (101169331): syntaxin-7 isoform X4 [K08488]
stx18 (101168363): syntaxin-18 [K08492]
snap23.1 (101165519): synaptosomal-associated protein 23 isoform X1 [K08508]
vamp7 (101165984): vesicle-associated membrane protein 7 [K08515]
sec22ba (101164343): vesicle-trafficking protein SEC22b [K08517]
sec22bb (101168279): vesicle-trafficking protein SEC22b-B isoform X2 [K08517]
sec61b (101167479): protein transport protein Sec61 subunit beta [K09481]
colec12 (101157577): collectin-12 [K10062]
colec12 (101162555): collectin-12 isoform X1 [K10062]
colec11 (101154823): collectin-11 isoform X1 [K10066]
m6pr (101170458): cation-dependent mannose-6-phosphate receptor [K10089]
tlr18 (101155381): toll-like receptor 2 type-2 [K10159]
101162959: toll-like receptor 2 isoform X1 [K10159]
101173259: toll-like receptor 2 [K10159]
101163128: toll-like receptor 1 [K10169]
dync1h1 (101172778): cytoplasmic dynein 1 heavy chain 1 isoform X1 [K10413]
dync2h1 (101163989): cytoplasmic dynein 2 heavy chain 1 [K10414]
101158306: cytoplasmic dynein 1 intermediate chain 2 isoform X5 [K10415]
dync1i2a (101160367): cytoplasmic dynein 1 intermediate chain 2 isoform X3 [K10415]
dync1i1a (101175663): cytoplasmic dynein 1 intermediate chain 1 isoform X1 [K10415]
dync1li1 (101164165): cytoplasmic dynein 1 light intermediate chain 1 isoform X2 [K10416]
dync1li2 (101172643): cytoplasmic dynein 1 light intermediate chain 2 isoform X1 [K10416]
dync2li1 (101158968): cytoplasmic dynein 2 light intermediate chain 1 [K10417]
dynll2a (101162462): dynein light chain 2, cytoplasmic [K10418]
dynll1 (101171417): dynein light chain 2, cytoplasmic [K10418]
dynll2b (101174042): dynein light chain 2, cytoplasmic [K10418]
dynlrb1 (101160277): dynein light chain roadblock-type 1 [K10419]
dynlt3 (101155554): dynein light chain Tctex-type 3 [K10420]
101158002: dynein light chain Tctex-type 1 [K10420]
dctn2 (101162751): dynactin subunit 2 isoform X3 [K10424]
dctn3 (101164183): dynactin subunit 3 [K10425]
dctn4 (101157066): dynactin subunit 4 isoform X2 [K10426]
dctn5 (101164808): dynactin subunit 5 [K10427]
dctn6 (101161949): dynactin subunit 6 [K10428]
101164346: dynactin subunit 6 [K10428]
map1lc3cl (101159112): microtubule-associated proteins 1A/1B light chain 3C [K10435]
map1lc3a (101162037): microtubule-associated proteins 1A/1B light chain 3A [K10435]
map1lc3c (101162187): microtubule-associated proteins 1A/1B light chain 3C [K10435]
map1lc3b (105354249): microtubule-associated proteins 1A/1B light chain 3B [K10435]
101169601: protein transport protein Sec61 subunit alpha-like 1 [K10956]
sec61a1a (101175640): protein transport protein Sec61 subunit alpha [K10956]
101159739: aminopeptidase N [K11140; EC 3.4.11.2]
101163069: aminopeptidase Ey-like [K11140; EC 3.4.11.2]
101170261: aminopeptidase N [K11140; EC 3.4.11.2]
anpeplb (101171894): aminopeptidase N [K11140; EC 3.4.11.2]
101173145: aminopeptidase Ey [K11140; EC 3.4.11.2]
hgs (101168120): hepatocyte growth factor-regulated tyrosine kinase substrate isoform X1 [K12182]
eea1 (101175647): early endosome antigen 1 [K12478]
nos1 (100049502): nitric oxide synthase, brain [K13240; EC 1.14.13.39]
stx4 (101157893): syntaxin-4 [K13502]
vamp2 (101159693): vesicle-associated membrane protein 2 [K13504]
101164413: vesicle-associated membrane protein 2-like isoform X2 [K13504]
vamp3 (101159431): vesicle-associated membrane protein 3 isoform X1 [K13505]
stx12 (101174603): syntaxin-12 [K13813]
coro1a (101170433): coronin-1A [K13882]
rilp (101172996): RILP-like protein 1 [K13883]
scarb1 (100144361): scavenger receptor class B member 1 isoform X2 [K13885]
lyz (100302449): lysozyme C [K13915; EC 3.2.1.17]
actr1b (101175334): beta-centractin [K16575]
actr10 (101161062): actin-related protein 10 [K16576]
thbs1b (100302438): thrombospondin-1a precursor [K16857]
thbs1 (100302441): thrombospondin-1 precursor [K16857]
rubcn (101157851): run domain Beclin-1-interacting and cysteine-rich domain-containing protein isoform X2 [K19330]
101158703: rab5 GDP/GTP exchange factor isoform X1 [K20131]
rabgef1 (101168567): rab5 GDP/GTP exchange factor [K20131]
101174364: rab5 GDP/GTP exchange factor [K20131]
101158354: oxysterol-binding protein-related protein 2 [K20174]
101163768: oxysterol-binding protein-related protein 1 isoform X1 [K20174]
osbpl1a (101166541): oxysterol-binding protein-related protein 1 isoform X1 [K20174]
101170760: oxysterol-binding protein-related protein 2 isoform X1 [K20174]
vps11 (100049448): vacuolar protein sorting-associated protein 11 homolog [K20179]
vps16 (101160619): vacuolar protein sorting-associated protein 16 homolog isoform X1 [K20180]
vps18 (101167840): vacuolar protein sorting-associated protein 18 homolog [K20181]
vps33a (101173947): vacuolar protein sorting-associated protein 33A [K20182]
vps39 (101170316): vam6/Vps39-like protein [K20183]
vps41 (101161100): vacuolar protein sorting-associated protein 41 homolog [K20184]
mon1a (101167201): vacuolar fusion protein MON1 homolog A [K20195]
mon1bb (101170997): vacuolar fusion protein MON1 homolog B [K20195]
atg16l2 (101163065): autophagy-related protein 16-2 isoform X1 [K20868]
uvrag (101154970): UV radiation resistance-associated gene protein [K21249]
cybb (101157756): cytochrome b-245 heavy chain [K21421; EC 1.-.-.-]
hvcn1 (101159070): voltage-gated hydrogen channel 1 [K22644]
dnm2b (101155909): dynamin-2 isoform X4 [K23484; EC 3.6.5.5]
dnm2a (101162128): dynamin-2 isoform X9 [K23484; EC 3.6.5.5]
ccz1 (110017181): vacuolar fusion protein CCZ1 homolog isoform X1 [K27045]
gapvd1 (101159108): GTPase-activating protein and VPS9 domain-containing protein 1 isoform X5 [K27566]
